Organism: Oryza brachyantha
Source: MapMan bin assignment (PLAZA 5.0)

Genes assigned to this bin (2):
- LOC102707436 (RING-box protein 1A-like)
- LOC102714616 (RING-box protein 1)

MapMan bin: Protein homeostasis > ubiquitin-proteasome system > ubiquitin-fold protein conjugation > RUB/NEDD8 conjugation (neddylation) > RUB ligase E3 activities > RUB ligase E3 protein (RBX1)
Identifier: 19.2.2.3.4.1
Parent bin: Protein homeostasis > ubiquitin-proteasome system > ubiquitin-fold protein conjugation > RUB/NEDD8 conjugation (neddylation) > RUB ligase E3 activities
